Nucleotide metabolism > purines > ribonucleotide (RN) anabolism > adenylosuccinate lyase
Marchantia polymorpha, MapMan bin assignment (PLAZA 5.0)

Identifier: 6.1.1.8
Parent bin: Nucleotide metabolism > purines > ribonucleotide (RN) anabolism

Genes assigned to this bin (1):
- Mapoly0031s0040
